Organism: Cucumis sativus
Source: CucumberCyc enzyme list, placed on PMN pathways by enzyme name (computationally predicted pathway/genome database)

Reactions in order:
1. UDP-α-D-glucose + a 1,3-β-D-glucan => a 1,3-β-D-glucan + UDP (EC 2.4.1.34)
   enzyme: callose synthase, encoded by Cucsa.119100, Cucsa.049980, Cucsa.126670, Cucsa.058220, Cucsa.058230, Cucsa.239610, Cucsa.142920, Cucsa.142930, Cucsa.249900, Cucsa.249920, Cucsa.006300, Cucsa.157510

Genes (12): Cucsa.119100, Cucsa.049980, Cucsa.126670, Cucsa.058220, Cucsa.058230, Cucsa.239610, Cucsa.142920, Cucsa.142930, Cucsa.249900, Cucsa.249920, Cucsa.006300, Cucsa.157510

The pathway described above is: 1,3-β-D-glucan biosynthesis

Identifier: PWY-6773
Synonyms: callose biosynthesis
Pathway class: Polysaccharide Biosynthesis
Evidence in the reference record: computational

Summary (from the reference record of this pathway):
Cell walls of higher plants contain callose, which is a linear homopolysaccharide made up a 1,3-β-D-glucan with β-1,6 branches. Callose plays an important role in many processes associated with plant development and in response to environmental stimuli in the form of abiotic and biotic stresses. Callose is also a transitory component of cell plate involved in the formation of new walls during cell division. It is a structural component of plasmodesmatal canals, and is also found in developing cell walls of fibre cells and cotton seed hairs [PMID 19410266]. The source for the sugar units for callose biosynthesis is UDP-D-glucose, and the main enzyme in callose biosynthesis is callose synthase. The molecular mechanism underlying callose biosynthesis is still poorly understood. Molecular studies have revealed a set of genes in Arabidopsis genome that catalyze and degrade callose [PMID 19286936]. 12 glucan synthase like (GSL) genes appear to be involved in male gametogenesis in Arabidopsis [PMID 18315544]. Two genes, GSL1 and GSL5, are also known to play a role in pollen development and fertility [PMID 16021399]. Callose is degraded by β-1,3-glucanases [PMID 11785931]. See [PMID 19816126] for a review.
